C5-Branched dibasic acid metabolism - Streptomyces cyanogenus
KEGG pathway scyg00660
Organism: Streptomyces cyanogenus (Prokaryotes > Bacteria > Actinomycetota > Streptomyces)
Projected from a reference pathway through KEGG orthologs, so not all of it need apply to this organism.
Class: Metabolism > Carbohydrate metabolism

[Isoleucine biosynthesis, pyruvate => 2-oxobutanoate (module M00535, partly present)]
1) Pyruvate => (R)-2-Methylmalate. Reaction R07399. No gene is listed for this step.
2) (R)-2-Methylmalate <=> 2-Methylmaleate. (R)-2-Methylmalate <=> 2-Methylmaleate + H2O (R03896, EC 4.2.1.35). Catalysed by 3-isopropylmalate/(R)-2-methylmalate dehydratase large subunit: leuC (S1361_27630); 3-isopropylmalate/(R)-2-methylmalate dehydratase small subunit: leuD (S1361_27635).
3) 2-Methylmaleate <=> D-erythro-3-Methylmalate. 2-Methylmaleate + H2O <=> D-erythro-3-Methylmalate (R03898, EC 4.2.1.35). Catalysed by 3-isopropylmalate/(R)-2-methylmalate dehydratase large subunit: leuC; 3-isopropylmalate/(R)-2-methylmalate dehydratase small subunit: leuD.
4) D-erythro-3-Methylmalate <=> 2-Oxobutanoate. 2-Oxobutanoate + CO2 + NADH + H+ <=> D-erythro-3-Methylmalate + NAD+ (R00994, EC 1.1.1.85). Catalysed by 3-isopropylmalate dehydrogenase: leuB (S1361_27395).

[Further reactions]
* Pyruvate => (S)-2-Acetolactate. (S)-2-Acetolactate + CO2 <=> 2 Pyruvate (R00226, EC 2.2.1.6). Catalysed by acetolactate synthase I/II/III large subunit: ilvB1 (S1361_15150), ilvI (S1361_20375), ilvB2 (S1361_27320); acetolactate synthase I/III small subunit: ilvH (S1361_27325).
* L-threo-3-Methylaspartate <=> L-Glutamate (R00262, EC 5.4.99.1). Catalysed by methylaspartate mutase sigma subunit: S1361_29195; methylaspartate mutase epsilon subunit: glmE (S1361_29190).
* Itaconate <=> Itaconyl-CoA. ATP + Itaconate + CoA <=> ADP + Orthophosphate + Itaconyl-CoA (R02404, EC 6.2.1.5). Catalysed by succinyl-CoA synthetase alpha subunit: sucD (S1361_23995); succinyl-CoA synthetase beta subunit: sucC (S1361_23990).
* Itaconyl-CoA <=> Itaconate. Succinyl-CoA + Itaconate <=> Succinate + Itaconyl-CoA (R02407, EC 2.8.3.-). Catalysed by itaconate CoA-transferase: frc1 (S1361_09515).
* (S)-2-Methylmalate <=> (3S)-Citramalyl-CoA. Succinyl-CoA + (S)-2-Methylmalate <=> Succinate + (3S)-Citramalyl-CoA (R03154, EC 2.8.3.22). Catalysed by itaconate CoA-transferase: frc1.
